Protein biosynthesis > ribosome biogenesis > small ribosomal subunit (SSU) > SSU proteome > component RPS17
Ceratophyllum demersum, MapMan bin assignment (PLAZA 5.0)

Identifier: 17.1.3.1.19
Parent bin: Protein biosynthesis > ribosome biogenesis > small ribosomal subunit (SSU) > SSU proteome

Genes assigned to this bin (1):
- CDE11G0924
